EMBL GEMs Nitrosococcus oceani ATCC 19707: Transport
Organism: Nitrosococcus oceani ATCC 19707
44 reactions and 28 genes.
The model file names no subsystems; reactions are grouped by the subsystem or pathway that their identifiers have in BiGG, VMH, KEGG or MetaCyc, so a group may be only a fragment of its pathway.

- H+ [extracellular space] + 2-Phosphoglycolate [extracellular space] ⇌ 2-Phosphoglycolate [cytosol] + H+ [cytosol]. 2 Phosphoglycolate transport inout via proton symport, no gene assigned.
- L-Aspartate [extracellular space] + H+ [extracellular space] ⇌ L-Aspartate [cytosol] + H+ [cytosol]. L aspartate reversible transport via proton symport, encoded by WP_002809105.1.
- ATP [cytosol] + Calcium [cytosol] + H2O [cytosol] → ADP [cytosol] + H+ [cytosol] + Phosphate [cytosol] + Calcium [extracellular space]. Calcium efflux  via ABC system (EC 3.6.3, 3.6.3.8), encoded by WP_002808879.1.
- Cadmium [cytosol] + H+ [extracellular space] + Potassium [extracellular space] → H+ [cytosol] + Potassium [cytosol] + Cadmium [extracellular space]. Cadminum transport out via antiport, no gene assigned.
- Co2+ [cytosol] ⇌ Co2+ [extracellular space]. Cobalt (Co+2) transport via diffusion (extracellular to cytoplasm), encoded by WP_011330649.1.
- ATP [cytosol] + Cu2+ [cytosol] + H2O [cytosol] → ADP [cytosol] + H+ [cytosol] + Phosphate [cytosol] + Cu2+ [extracellular space]. Copper export via ATPase (EC 3.6.3.4), encoded by WP_002808861.1 or WP_002813751.1.
- H+ [extracellular space] + Diacetyl [cytosol] → H+ [cytosol] + Diacetyl [extracellular space]. Diacetyl transport out via proton antiport, no gene assigned.
- D-Alanine [extracellular space] + H+ [extracellular space] ⇌ D-Alanine [cytosol] + H+ [cytosol]. D-alanine transport via proton symport, encoded by WP_002812210.1.
- Dodecanoate (n-C12:0) [periplasm] + H+ [periplasm] → Dodecanoate (n-C12:0) [cytosol] + H+ [cytosol]. Dodecanoate transport via proton symport, no gene assigned.
- H+ [extracellular space] + D-Serine [extracellular space] ⇌ H+ [cytosol] + D-Serine [cytosol]. D-serine transport via proton symport, encoded by WP_002812210.1.
- ATP [cytosol] + H2O [cytosol] + Fe2+ [extracellular space] → ADP [cytosol] + Fe2+ [cytosol] + H+ [cytosol] + Phosphate [cytosol]. Iron (II) transport via ABC system, encoded by WP_004269186.1.
- Formate [extracellular space] + H+ [extracellular space] → Formate [cytosol] + H+ [cytosol]. Formate transport in via proton symport, encoded by WP_049750824.1.
- Phosphoenolpyruvate [cytosol] + D-Fructose [extracellular space] → D-Fructose 1-phosphate [cytosol] + Pyruvate [cytosol]. D-fructose transport via PEP:Pyr PTS, encoded by WP_002813782.1.
- Fumarate [extracellular space] + H+ [extracellular space] ⇌ Fumarate [cytosol] + H+ [cytosol]. Fumarate reversible transport via symport, encoded by WP_002809105.1.
- ATP [cytosol] + H2O [cytosol] + D-Glucose [extracellular space] → ADP [cytosol] + D-Glucose [cytosol] + H+ [cytosol] + Phosphate [cytosol]. D-glucose transport via ABC system (EC 3.6.3.17), encoded by WP_002813969.1 and WP_011330286.1 and WP_011330287.1.
- L-Glutamate [extracellular space] + H+ [extracellular space] ⇌ L-Glutamate [cytosol] + H+ [cytosol]. L glutamate transport via proton symport  reversible, encoded by WP_002809105.1.
- L-Glutamate [extracellular space] + Sodium [extracellular space] → L-Glutamate [cytosol] + Sodium [cytosol]. Na+/glutamate symport, encoded by WP_002809105.1.
- Glycine betaine [extracellular space] + H+ [extracellular space] ⇌ Glycine betaine [cytosol] + H+ [cytosol]. Glycine betaine transport via proton symport, reversible, encoded by WP_081430976.1.
- H+ [periplasm] + Hexadecanoate (n-C16:0) [periplasm] → H+ [cytosol] + Hexadecanoate (n-C16:0) [cytosol]. Hexadecanoate transport via proton symport, no gene assigned.
- H+ [extracellular space] + Myo-Inositol [extracellular space] ⇌ H+ [cytosol] + Myo-Inositol [cytosol]. Inositol transport in via proton symport, no gene assigned.
- L-Lactate [cytosol] + Sodium [cytosol] + 2 H+ [extracellular space] + L-Malate [extracellular space] → 2 H+ [cytosol] + L-Malate [cytosol] + L-Lactate [extracellular space] + Sodium [extracellular space]. Malate HNa lactate antiporter, encoded by WP_002810367.1.
- H+ [extracellular space] + L-Malate [extracellular space] ⇌ H+ [cytosol] + L-Malate [cytosol]. L malate reversible transport via proton symport, encoded by WP_002809105.1.
- ATP [cytosol] + H2O [cytosol] + Maltose [extracellular space] → ADP [cytosol] + H+ [cytosol] + Maltose [cytosol] + Phosphate [cytosol]. Maltose transport via ABC system (EC 3.6.3.19), encoded by WP_002813969.1 and WP_011330286.1 and WP_011330287.1.
- ATP [cytosol] + H2O [cytosol] + Maltoheptaose [extracellular space] → ADP [cytosol] + H+ [cytosol] + Maltoheptaose [cytosol] + Phosphate [cytosol]. MALTHPabc, encoded by WP_002813969.1 and WP_011330286.1 and WP_011330287.1.
- Magnesium [extracellular space] → Magnesium [cytosol]. Magnesium transport in/out via permease (no H+), encoded by WP_002811666.1 or WP_011330649.1 or WP_011330764.1.
- ATP [cytosol] + H2O [cytosol] + Mn2+ [extracellular space] → ADP [cytosol] + H+ [cytosol] + Mn2+ [cytosol] + Phosphate [cytosol]. Manganese transport via ABC system (EC 3.6.3.35), encoded by WP_002810047.1 and WP_002810063.1 and WP_002810244.1.
- ATP [cytosol] + H2O [cytosol] + Nickel [extracellular space] → ADP [cytosol] + H+ [cytosol] + Nickel [cytosol] + Phosphate [cytosol]. Nickel transport via ABC system (EC 3.6.3.24), no gene assigned.
- H+ [periplasm] + Undecaprenyl diphosphate galactose-rhamnose-mannose-abequose-acetyl [cytosol] → H+ [cytosol] + Undecaprenyl diphosphate galactose-rhamnose-mannose-abequose-acetyl [periplasm]. O-antigen unit (O5) translocase, no gene assigned.
- Undecaprenyl diphosphate galactose-rhamnose-mannose-abequose-acetyl [periplasm] → Undecaprenyl diphosphate galactose-rhamnose-mannose-abequose-acetyl [extracellular space]. O-antigen unit (O5) translocase, no gene assigned.
- H+ [periplasm] + Octadecanoate (n-C18:0) [periplasm] → H+ [cytosol] + Octadecanoate (n-C18:0) [cytosol]. Octadecanoate transport via proton symport, encoded by WP_011331063.1.
- H+ [periplasm] + Octadecenoate (n-C18:1) [periplasm] → H+ [cytosol] + Octadecenoate (n-C18:1) [cytosol]. Octadecenoate transport via proton symport, encoded by WP_011331063.1.
- H+ [extracellular space] + Phenylacetic acid [extracellular space] ⇌ H+ [cytosol] + Phenylacetic acid [cytosol]. PACt2r, no gene assigned.
- ATP [cytosol] + H2O [cytosol] + Phosphate [extracellular space] → ADP [cytosol] + H+ [cytosol] + 2 Phosphate [cytosol]. Phosphate transport via ABC system (EC 3.6.3.27), encoded by WP_011330397.1.
- H2O [cytosol] + Sodium [cytosol] + Diphosphate [cytosol] → H+ [cytosol] + 2 Phosphate [cytosol] + Sodium [extracellular space]. Inorganic diphosphatase (sodium translocation), encoded by WP_002809262.1.
- ATP [cytosol] + H2O [cytosol] + D-Ribose [extracellular space] → ADP [cytosol] + H+ [cytosol] + Phosphate [cytosol] + D-Ribose [cytosol]. D-ribose transport via ABC system (EC 3.6.3.17), encoded by WP_002813969.1 and WP_011330286.1 and WP_011330287.1.
- 3 H+ [cytosol] + NAD+ [cytosol] + Ferredoxin (reduced form 4:2) [cytosol] → NADH [cytosol] + 2 H+ [extracellular space] + Ferredoxin (oxidized form 4:2) [cytosol]. Ferredoxin:NAD oxidoreductase ( 2 protons traslocation), encoded by WP_002809162.1 and WP_002810306.1 and WP_002811083.1 and WP_002811526.1 and WP_002811629.1 and WP_011330581.1.
- H+ [periplasm] + Spermidine [periplasm] → H+ [cytosol] + Spermidine [cytosol]. Spermidine transport in via proton symport, no gene assigned.
- Sulfur [extracellular space] ⇌ Sulfur [cytosol]. Sulfur diffusion, spontaneous (no gene).
- ATP [cytosol] + H2O [cytosol] + Trehalose [extracellular space] → ADP [cytosol] + H+ [cytosol] + Phosphate [cytosol] + Trehalose [cytosol]. Trehalose  transport via ABC system, encoded by WP_002813969.1 and WP_011330286.1 and WP_011330287.1.
- Phosphoenolpyruvate [cytosol] + Trehalose [extracellular space] → Pyruvate [cytosol] + Alpha,alpha'-Trehalose 6-phosphate [cytosol]. Trehalose transport via PEP:Pyr PTS (EC 2.7.1.69), no gene assigned.
- ATP [cytosol] + H2O [cytosol] + D-Xylose [extracellular space] → ADP [cytosol] + H+ [cytosol] + Phosphate [cytosol] + D-Xylose [cytosol]. D-xylose transport via ABC system, encoded by WP_002813969.1 and WP_011330286.1 and WP_011330287.1.
- ATP [cytosol] + H2O [cytosol] + Zinc [extracellular space] → ADP [cytosol] + H+ [cytosol] + Phosphate [cytosol] + Zinc [cytosol]. Zinc transport via ABC system (EC 3.6.3.5), encoded by WP_002810047.1 and WP_002810063.1 and WP_002810244.1.
- H+ [extracellular space] + R R 2 3 Butanediol [extracellular space] → H+ [cytosol] + R R 2 3 Butanediol [cytosol]. Butanediol transport inout via proton symport, no gene assigned.
- R R 2 3 Butanediol [cytosol] ⇌ R R 2 3 Butanediol [extracellular space]. R R  butanediol transport, no gene assigned.